GDP-L-fucose biosynthesis via de novo pathway in Desmonostoc muscorum LEGE 12446

Class: Nucleotide-sugar biosynthesis. Proteins placed by automatic annotation (unreviewed entries).

Sub-pathway: GDP-L-fucose from GDP-alpha-D-mannose
Step 2 of 2: GDP-L-fucose synthase (EC 1.1.1.271). Genes: fcl (IQ276_02210, A0A8J7D8J4), fcl (IQ276_29070, A0A8J7DG31)
  GDP-beta-L-fucose + NADP(+) = GDP-4-dehydro-alpha-D-rhamnose + NADPH + H(+) [RHEA:18885]
